Glyoxylate Metabolism in Shewanella pealeana ATCC 700345
Subsystem of EMBL GEMs Shewanella pealeana ATCC 700345, a genome-scale metabolic model of Shewanella pealeana ATCC 700345. It holds 3 reactions and 2 genes.
The model file names no subsystems; reactions are grouped by the subsystem or pathway that their identifiers have in BiGG, VMH, KEGG or MetaCyc, so a group may be only a fragment of its pathway.

- ATP + (R)-Glycerate => 3-Phospho-D-glycerate + ADP + H+ in the cytosol. Glycerate kinase (EC 2.7.1.31), encoded by WP_012155940.1.
- Glyoxylate + H+ + Nicotinamide adenine dinucleotide - reduced => Glycolate + Nicotinamide adenine dinucleotide in the cytosol. Glycolate dehydrogenase (NAD) (EC 1.1.1.79), encoded by WP_012156752.1.
- Glyoxylate + H+ + Nicotinamide adenine dinucleotide phosphate - reduced => Glycolate + Nicotinamide adenine dinucleotide phosphate in the cytosol. Glycolate dehydrogenase (NADP) (EC 1.1.1.79), encoded by WP_012156752.1.

Genes: WP_012155940.1, WP_012156752.1